Thiamine diphosphate biosynthesis in Leptospira gomenensis

Class: Cofactor biosynthesis. Proteins placed by automatic annotation (unreviewed entries).

Sub-pathway: 4-methyl-5-(2-phosphoethyl)-thiazole from 5-(2-hydroxyethyl)-4-methylthiazole
Step 1 of 1: hydroxyethylthiazole kinase (EC 2.7.1.50). Genes: thiM (EHQ17_15825, A0A5F1Y735)
  5-(2-hydroxyethyl)-4-methylthiazole + ATP = 4-methyl-5-(2-phosphooxyethyl)-thiazole + ADP + H(+) [RHEA:24212]

Sub-pathway: thiamine diphosphate from thiamine phosphate
Step 1 of 1: thiamine-phosphate kinase (EC 2.7.4.16). Genes: thiL (EHQ17_16710, A0A5F1Z372)
  thiamine phosphate + ATP = thiamine diphosphate + ADP [RHEA:15913]

Not placed at a step:
Member: phosphomethylpyrimidine synthase (EC 4.1.99.17). Genes: thiC (EHQ17_08945, A0A5F1YB47)
  5-amino-1-(5-phospho-beta-D-ribosyl)imidazole + S-adenosyl-L-methionine = 4-amino-2-methyl-5-(phosphooxymethyl)pyrimidine + CO + 5'-deoxyadenosine + formate + L-methionine + 3 H(+) [RHEA:24840]
